Oxidative phosphorylation - Nosocomiicoccus massiliensis
KEGG pathway nmy00190
Organism: Nosocomiicoccus massiliensis (Prokaryotes > Bacteria > Bacilli > Nosocomiicoccus)
Genes are placed on KEGG's reference pathway by orthology. The organism may not use every step.
Class: Metabolism > Energy metabolism

## Reactions
  Succinate + Quinone => Fumarate + Hydroquinone. Quinone + Succinate <=> Hydroquinone + Fumarate (R02164, EC 1.3.5.1). Catalysed by succinate dehydrogenase flavoprotein subunit: sdhA (CJ229_002485); succinate dehydrogenase iron-sulfur subunit: sdhB (CJ229_002480); succinate dehydrogenase cytochrome b subunit: CJ229_002490.

## Other genes on the map
  CJ229_008260: NAD(P)/FAD-dependent oxidoreductase [K03885; EC 1.6.5.9]
  CJ229_001995: ubiquinol-cytochrome c reductase iron-sulfur subunit [K03886; EC 7.1.1.8]
  CJ229_002000: cytochrome b6 [K03887; EC 7.1.1.8]
  CJ229_002005: c-type cytochrome [K03888; EC 7.1.1.8]
  cyoE (CJ229_000115): heme o synthase [K02257; EC 2.5.1.141]
  CJ229_000135: cytochrome

## Modules complete in this genome
  Cytochrome bc1 complex respiratory unit (M00151)
  Cytochrome c oxidase, prokaryotes (M00155)
  F-type ATPase, prokaryotes and chloroplasts (M00157)
